Glutathione metabolism in Vibrio sinaloensis DSM 21326

Class: Sulfur metabolism. Proteins placed by automatic annotation (unreviewed entries).

Member: glutathione gamma-glutamate hydrolase (EC 3.4.19.13); gamma-glutamyltransferase (EC 2.3.2.2). Genes: VISI1226_18431 (E8MCB0)
  glutathione + H2O = L-cysteinylglycine + L-glutamate [RHEA:28807]
  an N-terminal (5-L-glutamyl)-[peptide] + an alpha-amino acid = 5-L-glutamyl amino acid + an N-terminal L-alpha-aminoacyl-[peptide] [RHEA:23904]
  an S-substituted glutathione + H2O = an S-substituted L-cysteinylglycine + L-glutamate [RHEA:59468]
